A KEGG organism pathway
Organism: Leuconostoc suionicum (Prokaryotes > Bacteria > Bacilli > Leuconostoc)
Derived from the reference map by orthology, which does not show that the pathway is active here.

## Genes
lacZ (A6B45_06195): beta-D-galactosidase [K01190; EC 3.2.1.23]

This pathway is Other glycan degradation - Leuconostoc suionicum.
KEGG pathway lsu00511
Class: Metabolism > Glycan biosynthesis and metabolism
